# ABC transporters - Streptococcus thermophilus MN-ZLW-002
KEGG pathway stw02010
Organism: Streptococcus thermophilus MN-ZLW-002 (Prokaryotes > Bacteria > Bacilli > Streptococcus)
Derived from the reference map by orthology, which does not show that the pathway is active here.
Class: Environmental Information Processing > Membrane transport

The ATP-binding cassette (ABC) transporters form one of the largest known protein families, and are widespread in bacteria, archaea, and eukaryotes. They couple ATP hydrolysis to active transport of a wide variety of substrates such as ions, sugars, lipids, sterols, peptides, proteins, and drugs. The structure of a prokaryotic ABC transporter usually consists of three components; typically two integral membrane proteins each having six transmembrane segments, two peripheral proteins that bind and hydrolyze ATP, and a periplasmic (or lipoprotein) substrate-binding protein. Many of the genes for the three components form operons as in fact observed in many bacterial and archaeal genomes. On the other hand, in a typical eukaryotic ABC transporter, the membrane spanning protein and the ATP-binding protein are fused, forming a multi-domain protein with the membrane-spanning domain (MSD) and the nucleotide-binding domain (NBD).

Interactions and regulation (reference wiring, genes placed by orthology)
- Key: -> activation, -| inhibition, => induced expression, =| repressed expression, --- binding, -+- dissociation, ..> indirect effect, -/- lost interaction, ... state change.
- Orthophosphate is linked to the complex of Y1U_C0894 [pstB]/Y1U_C0895 [pstB] + Y1U_C0896 [pstA] + Y1U_C0897 [pstC] + Y1U_C0898 [pstS] (relation type not given)
- L-Glutamine is linked to the complex of Y1U_C1394 [glnQ] + Y1U_C1393 [glnH] (relation type not given)
- L-Aspartate/L-Glutamate/L-Glutamine is linked to the complex of Y1U_C0768 [peb1A] + Y1U_C0766 [peb1B]/Y1U_C0767 [peb1B] + Y1U_C0769 [peb1C] (relation type not given)
- Spermidine/Putrescine is linked to the complex of Y1U_C1431 [potA] + Y1U_C1430 [potB] + Y1U_C1429 [potC] + Y1U_C1428 [potD] (relation type not given)
- L-Cystine is linked to the complex of Y1U_C1547 [tcyC] + Y1U_C0916 [tcyB]/Y1U_C1548 [tcyB] + Y1U_C0917 [tcyA]/Y1U_C1549 [tcyA]/Y1U_C0282 [tcyA] (relation type not given)
- L-Arginine/L-Lysine/L-Histidine is linked to the complex of Y1U_C1386 [artP]/Y1U_C1389 [artP]/Y1U_C1388 [artP] + Y1U_C0580 [artQ] + Y1U_C0581 [artR] (relation type not given)
- Betaine/Choline/L-Proline is linked to the complex of Y1U_C1223 [opuA] + Y1U_C1222 [opuBD]/Y1U_C1225 [opuBD] + Y1U_C1224 [opuC] (relation type not given)
- L-Lysine is linked to the complex of Y1U_C0148 [lysY] + Y1U_C0149 [lysX1] (relation type not given)
- L-Valine/L-Leucine/L-Isoleucine is linked to the complex of Y1U_C0349 [livF] + Y1U_C0348 [livG] + Y1U_C0347 [livM] + Y1U_C0346 [livH] + Y1U_C0345 [livK] (relation type not given)
- Bacitracin is linked to the complex of Y1U_C1250 [braD] + Y1U_C1249 [braE] (relation type not given)
- D-Methionine is linked to the complex of Y1U_C0287 [metN] + Y1U_C0288 [metI] + Y1U_C0283 [metQ]/Y1U_C1527 [metQ] (relation type not given)
- Oligopeptide is linked to the complex of Y1U_C1341 [oppF] + Y1U_C1342 [oppD] group (Y1U_C1342 [oppD], Y1U_C0168 [oppD], Y1U_C0167 [oppD], Y1U_C0166 [oppD]) + Y1U_C0165 [oppC] group (Y1U_C0165 [oppC], Y1U_C0164 [oppC], Y1U_C0163 [oppC], Y1U_C1343 [oppC]) + Y1U_C1344 [oppB] + Y1U_C1345 [oppA] group (Y1U_C1345 [oppA], Y1U_C1347 [oppA], Y1U_C0115 [oppA], Y1U_C0160 [oppA]) (relation type not given)
- Adenosine/Inosine/Uridine is linked to the complex of Y1U_C1046 [bmpA] + Y1U_C1043 [nupC] + Y1U_C1045 [nupA] + Y1U_C1044 [nupB] (relation type not given)
- Zinc cation is linked to the complex of Y1U_C0175 [znuC] + Y1U_C0176 [znuB] + Y1U_C1004 [znuA] (relation type not given)
- Cobalt ion is linked to the complex of Y1U_C0275 [cbiQ] + Y1U_C0274 [cbiM] + Y1U_C0276 [cbiO] (relation type not given)
- Nickel is linked to the complex of Y1U_C0275 [cbiQ] + Y1U_C0274 [cbiM] + Y1U_C0276 [cbiO] (relation type not given)
- Biotin is linked to Y1U_C0652 [bioY] (relation type not given)
- Biotin is linked to the complex of Y1U_C1893 [ecfT]/Y1U_C0293 [ecfT] + Y1U_C1895 [ecfA1] + Y1U_C0652 [bioY] + Y1U_C1894 [ecfA2] (relation type not given)

Genes
- Y1U_C1428: spermidine/putrescine-binding periplasmic protein [K11069]
- Y1U_C1429: spermidine/putrescine ABC transporter permease [K11070]
- Y1U_C1430: spermidine/putrescine ABC transporter permease [K11071]
- Y1U_C1431: ABC-type spermidine/putrescine transport system, ATPase component [K11072; EC 7.6.2.11]
- Y1U_C1224: choline/proline/glycine betaine ABC uptake transporter substrate binding protein [K05845]
- Y1U_C1222: Proline/glycine betaine ABC transporter [K05846]
- Y1U_C1225: choline/proline/glycine betaine ABC uptake transporter membrane-spanning protein [K05846]
- Y1U_C1223: choline/proline/glycine betaine ABC uptake transporter ATP-binding protein [K05847; EC 7.6.2.9]
- Y1U_C1046: hypothetical protein [K07335]
- Y1U_C1044: ABC-type uncharacterized transport system, permease component [K23535]
- Y1U_C1043: ABC transporter permease [K23536]
- Y1U_C1045: ABC-type uncharacterized transport system, ATPase component [K23537]
- Y1U_C0898: ABC-type phosphate transport system, periplasmic component [K02040]
- Y1U_C0897: phosphate ABC uptake transporter membrane-spanning protein [K02037]
- Y1U_C0896: ABC-type phosphate transport system, permease component [K02038]
- Y1U_C0894: phosphate transporter ATP-binding protein [K02036; EC 7.3.2.1]
- Y1U_C0895: phosphate transporter ATP-binding protein [K02036; EC 7.3.2.1]
- Y1U_C1393: ABC-type amino acid transport system, periplasmic and permease components [K10036, K10037]
- Y1U_C1394: ABC-type polar amino acid transport system, ATPase component [K10038; EC 7.4.2.1]
- Y1U_C0768: ABC-type amino acid transport/signal transduction system, periplasmic component/domain protein [K10039]
- Y1U_C0766: ABC-type amino acid transport system, permease component [K10040]
- Y1U_C0767: ABC-type amino acid transport system, permease component [K10040]
- Y1U_C0769: ABC-type polar amino acid transport system, ATPase component [K10041; EC 7.4.2.1]
- Y1U_C0917: Amino acid ABC superfamily ATP binding cassette transporter, binding protein [K02424]
- Y1U_C1549: Polar amino acid ABC uptake transporter substrate binding protein [K02424]
- Y1U_C0282: polar amino acid ABC uptake transporter substrate binding protein [K02424]
- Y1U_C0916: L-cystine transport system permease protein TcyB [K10009]
- Y1U_C1548: amino acid ABC transporter permease [K10009]
- Y1U_C1547: ABC-type polar amino acid transport system, ATPase component [K10010; EC 7.4.2.1]
- Y1U_C1386: amino acid ABC transporter periplasmic protein [K23059]
- Y1U_C1389: hypothetical protein [K23059]
- Y1U_C1388: acetate kinase [K23059]
- Y1U_C0580: polar amino acid ABC uptake transporter membrane-spanning protein [K17077]
- Y1U_C0581: amino acid (glutamine) ABC transporter ATP-binding protein [K23060; EC 7.4.2.1]
- Y1U_C0149: polar amino acid ABC uptake transporter substrate binding protein/membrane-spanning protein [K17073]
- Y1U_C0148: polar amino acid ABC uptake transporter ATP-binding protein [K17076]
- Y1U_C0345: Branched-chain amino acid ABC transporter substrate-binding protein [K01999]
- Y1U_C0346: branched-chain amino acid ABC uptake transporter membrane-spanning protein [K01997]
- Y1U_C0347: branched-chain amino acid ABC uptake transporter membrane-spanning protein [K01998]
- Y1U_C0348: ABC-type branched-chain amino acid transport system, ATPase component [K01995]
- Y1U_C0349: ABC-type branched-chain amino acid transport system, ATPase component [K01996]
- Y1U_C0283: ABC transporter substrate binding protein [K02073]
- Y1U_C1527: ABC-type metal ion transport system, periplasmic component/surface antigen [K02073]
- Y1U_C0288: ABC transporter membrane-spanning protein [K02072]
- Y1U_C0287: ABC transporter ATP binding protein [K02071]
- Y1U_C1345: oligopeptide binding protein 1 [K15580]
- Y1U_C1347: oligopeptide binding protein 3 [K15580]
- Y1U_C0115: oligopeptide binding protein 2 [K15580]
- Y1U_C0160: oligopeptide ABC uptake transporter substrate binding protein [K15580]
- Y1U_C1344: ABC-type dipeptide/oligopeptide/nickel transport system, permease component [K15581]
- Y1U_C0165: dipeptide/oligopeptide ABC transporter permeaseed [K15582]
- Y1U_C0164: hypothetical protein [K15582]
- Y1U_C0163: oligopeptide ABC uptake transporter membrane-spanning proteind [K15582]
- Y1U_C1343: oligopeptide ABC uptake transporter membrane-binding protein [K15582]
- Y1U_C1342: oligopeptide ABC uptake transporter ATP-binding protein [K15583]
- Y1U_C0168: ABC-type dipeptide/oligopeptide/nickel transport system, ATPase component [K15583]
- Y1U_C0167: dipeptide/oligopeptide ABC transporter ATP binding proteind [K15583]
- Y1U_C0166: ABC-type dipeptide/oligopeptide/nickel transport system, ATPase component [K15583]
- Y1U_C1341: oligopeptide ABC uptake transporter ATP-binding protein [K10823]
- Y1U_C1004: Zinc ABC transporter substrate binding protein [K09815]
- Y1U_C0176: ABC-type Mn2+/Zn2+ transport system, permease component [K09816]
- Y1U_C0175: zinc (Zn2+) ABC uptake transporter ATP-binding protein [K09817; EC 7.2.2.20]
- Y1U_C0274: cobalt transport protein CbiM [K02007]
- Y1U_C0275: ABC-type cobalt transport system, permease component CbiQ-like protein transporter [K02008]
- Y1U_C0276: ABC transporter ATP-binding protein [K02006]
- Y1U_C0652: Biotin synthase [K03523]
- Y1U_C1893: ABC transporter membrane-spanning protein [K16785]
- Y1U_C0293: ABC transporter permease protein [K16785]
- Y1U_C1895: cobalt transporter ATP-binding subunit [K16786; EC 7.-.-.-]
- Y1U_C1894: cobalt transporter ATP-binding subunit [K16787; EC 7.-.-.-]
- Y1U_C1249: ABC-type antimicrobial peptide transport system,permease component [K19084]
- Y1U_C1250: ABC-type antimicrobial peptide transport system, ATPase component [K19083]
- Y1U_C0785: cell division ABC transporter permease [K09811]
- Y1U_C0784: cell division ATP-binding protein [K09812]
- Y1U_C1587: ABC transporter ATP-binding/permease protein [K18889]
- Y1U_C1586: lipid/multidrug/protein-type ABC exporter ATP binding/membrane-spanning protein [K18890]
- Y1U_C0724: ABC-type multidrug transport system, ATPase and permease component [K18887]
- Y1U_C0514: lipid/multidrug/protein-type ABC exporter ATP binding/membrane-spanning protein [K18887]
- Y1U_C0415: ABC transporter ATP binding protein [K18887]
- Y1U_C0515: ABC-type multidrug transport system, ATPase and permease component [K18888]
- Y1U_C0416: ABC-type multidrug transport system, ATPase and permease component [K18888]
- Y1U_C0725: ABC-type multidrug transport system, ATPase and permease component [K18888]
- Y1U_C1583: Competence factor transporting ATP-binding/permease protein ComA [K20344]
